2529381.3 (emmamglass/ProbioticsAndWomensHealth): Ascorbate and aldarate metabolism
Organism: Enterobacter wuhouensis
10 reactions and 20 genes.
The model file names no subsystems; reactions are grouped by the subsystem or pathway that their identifiers have in BiGG, VMH, KEGG or MetaCyc, so a group may be only a fragment of its pathway.
Identifiers like vpn:A21D_03954 are KEGG genes, often of other species, which seem to stand in for this genome's matching genes.

- L-Ascorbate + Protein N-pros-phosphohistidine <-> L-Ascorbate 6-phosphate + Protein histidine in the cytosol. rxn07486 (EC 2.7.1.69), encoded by vpn:A21D_03954 or exf:BFV63_15245 or echg:FY206_02700 or eclx:LI66_02190 or sda:GGS_0236 or ern:BFV67_15405 or esh:C1N69_02145 or eau:DI57_03665.
- H2O + L-Ascorbate 6-phosphate <-> 3-keto-L-gulonate-6-phosphate in the cytosol. L-ascorbate 6-phosphate lactonase (EC 3.1.1.-), encoded by aar:Acear_0951 or saci:Sinac_5692 or enc:ECL_00586.
- D-Mucic acid -> H2O + 5-Dehydro-4-deoxy-D-glucarate in the cytosol. D-galactarate hydro-lyase (EC 4.2.1.42), encoded by eas:Entas_3800 or xyk:GT347_00410.
- 5-Dehydro-4-deoxy-D-glucarate <-> Tartronate semialdehyde + Pyruvate in the cytosol. 5-Dehydro-4-deoxy-D-glucarate tartronate-semialdehyde-lyase (EC 4.1.2.20), encoded by ecle:ECNIH2_20450.
- Pyruvate + Tartronate semialdehyde <-> 2-Dehydro-3-deoxy-D-glucarate in the cytosol. rxn02346 (EC 4.1.2.20), encoded by ecle:ECNIH2_20450.
- D-Glucarate <-> H2O + 2-Dehydro-3-deoxy-D-glucarate in the cytosol. D-glucarate hydro-lyase (EC 4.2.1.40), encoded by tau:Tola_2582 or eclz:LI64_16880.
- D-Glucarate <-> H2O + 5-Dehydro-4-deoxy-D-glucarate in the cytosol. D-Glucarate hydro-lyase (EC 4.2.1.40), encoded by tau:Tola_2582 or eclz:LI64_16880.
- L-Arabinono-1,4-lactone + H2O <-> L-Arabinonate + H+ in the cytosol. L-Arabinono-1,4-lactone lactonohydrolase (EC 3.1.1.15), encoded by lch:Lcho_3534 or kox:KOX_24440.
- L-Gulonolactone + H2O <-> Gulonate + H+ in the cytosol. L-Gulono-1,4-lactone lactonohydrolase (EC 3.1.1.17, 3.1.1.25), encoded by mut:GVT53_12970.
- Glucurone + 2 H2O + NAD <-> NADH + 3 H+ + D-Glucarate in the cytosol. D-Glucuronolactone:NAD+ oxidoreductase (EC 1.2.1.3), encoded by eclz:LI64_02915.

Genes: vpn:A21D_03954, exf:BFV63_15245, echg:FY206_02700, eclx:LI66_02190, sda:GGS_0236, ern:BFV67_15405, esh:C1N69_02145, eau:DI57_03665, ecle:ECNIH2_20450, tau:Tola_2582, eclz:LI64_16880, aar:Acear_0951, saci:Sinac_5692, enc:ECL_00586, eas:Entas_3800, xyk:GT347_00410, lch:Lcho_3534, kox:KOX_24440, mut:GVT53_12970, eclz:LI64_02915